Pyruvate metabolism in Terasakiispira papahanaumokuakeensis PH27A
Subsystem of EMBL GEMs Terasakiispira papahanaumokuakeensis PH27A, a genome-scale metabolic model of Terasakiispira papahanaumokuakeensis PH27A. It holds 11 reactions and 16 genes.
The model file names no subsystems; reactions are grouped by the subsystem or pathway that their identifiers have in BiGG, VMH, KEGG or MetaCyc, so a group may be only a fragment of its pathway.

- Acetate + ATP ⇌ Acetyl phosphate + ADP in the cytosol. Acetate kinase (EC 2.7.2.15), encoded by WP_068996566.1 or WP_068996923.1.
- Acetyl-CoA + Phosphate ⇌ Acetyl phosphate + CoA in the cytosol. Phosphotransacetylase (EC 2.3.1.8), encoded by WP_084004400.1.
- Acetate + ATP + CoA → Acetyl-CoA + AMP + Diphosphate in the cytosol. Acetyl-CoA synthetase (EC 6.2.1.1), encoded by WP_068998695.1 or WP_084004562.1.
- Acetaldehyde + CoA + NAD+ ⇌ Acetyl-CoA + H+ + NADH in the cytosol. Acetaldehyde dehydrogenase (acetylating) (EC 1.2.1.10), encoded by WP_068999301.1.
- Acetyl-CoA + 2 H+ + 2 NADH → CoA + Ethanol + 2 NAD+ in the cytosol. Acetaldehyde dehydrogenase, encoded by WP_068999301.1.
- Ethanol + NAD+ ⇌ Acetaldehyde + H+ + NADH in the cytosol. Alcohol dehydrogenase (ethanol) (EC 1.1.1.71), encoded by WP_068996691.1 or WP_068998029.1 or WP_068999301.1 or WP_069000341.1.
- Acetaldehyde + H+ + NADH → Ethanol + NAD+ in the cytosol. Alcohol dehydrogenase  reverse rxn  acetaldehyde   ethanol (EC 1.1.1.71), encoded by WP_068996691.1 or WP_068999301.1 or WP_069000341.1.
- Acetate + Succinyl-CoA ⇌ Acetyl-CoA + Succinate in the cytosol. Succinyl-CoA:acetate CoA transferase (EC 2.8.3.18), encoded by WP_068997297.1.
- FAD + L-Malate → FADH2 + Oxaloacetate in the cytosol. (S)-Malate:(acceptor) oxidoreductase (EC 1.1.5.4), encoded by WP_069000132.1.
- H+ + Oxaloacetate → CO2 + Pyruvate in the cytosol. Oxaloacetate decarboxylase (EC 4.1.1.3), encoded by WP_068997408.1 or WP_068997860.1 or (WP_068996799.1 and WP_068996800.1 and WP_068996801.1).
- Reduced glutathione + D-Lactaldehyde + NAD+ ⇌ H+ + (R)-S-Lactoylglutathione + NADH in the cytosol. D-Lactaldehyde NAD+ oxidoreductase (glutathione-formylating), encoded by WP_068998029.1.

Genes: WP_068999301.1, WP_068996566.1, WP_068996923.1, WP_068998695.1, WP_084004562.1, WP_068996691.1, WP_069000341.1, WP_068998029.1, WP_069000132.1, WP_068997408.1, WP_068997860.1, WP_068996799.1, WP_068996800.1, WP_068996801.1, WP_084004400.1, WP_068997297.1